Organism: Cenchrus purpureus
Source: MapMan bin assignment (PLAZA 5.0)

DCL1-HYL1 biogenesis complex (14):
GWHGAORA012029, GWHGAORA015312, GWHGAORA015351, GWHGAORA016363, GWHGAORA026032, GWHGAORA026411, GWHGAORA028956, GWHGAORA036983, GWHGAORA054212, GWHGAORA054708, GWHGAORA057567, GWHGAORA057579, GWHGAORA058329, GWHGAORA065445

Association factor (1):
GWHGAORA002655

Recruitment factor (5):
GWHGAORA047106, GWHGAORA031190, GWHGAORA003359, GWHGAORA038321, GWHGAORA045246

HYL1-interacting scaffold factor (2):
GWHGAORA026496, GWHGAORA054829

Nuclear export factor (2):
GWHGAORA043542, GWHGAORA032765

Nuclease (3):
GWHGAORA021023, GWHGAORA021038, GWHGAORA063390

Recruiting factor (7):
GWHGAORA057831, GWHGAORA021822, GWHGAORA056890, GWHGAORA028747, GWHGAORA039722, GWHGAORA029622, GWHGAORA061318

AGO1-regulatory protein (4):
GWHGAORA016795 GWHGAORA025378 GWHGAORA053097 GWHGAORA060827

Uridylation and cytidylation (8):
GWHGAORA030975, GWHGAORA030973, GWHGAORA045427, GWHGAORA017752, GWHGAORA018501, GWHGAORA045429, GWHGAORA015056, GWHGAORA058095

MapMan bin: RNA processing > mRNA silencing > miRNA pathway
Identifier: 16.9.2
Parent bin: RNA processing > mRNA silencing
Child terms with annotated genes: RNA processing > mRNA silencing > miRNA pathway > DCL1-HYL1 miRNA biogenesis complex (14); RNA processing > mRNA silencing > miRNA pathway > pri-miRNA-DCL1 association factor (DAWDLE) (1); RNA processing > mRNA silencing > miRNA pathway > pri-miRNA recruitment factor (STV1) (5); RNA processing > mRNA silencing > miRNA pathway > HYL1-interacting scaffold factor (CARP9) (2); RNA processing > mRNA silencing > miRNA pathway > miRNA nuclear export factor (HASTY) (2); RNA processing > mRNA silencing > miRNA pathway > miRNA nuclease (SDN1) (3); RNA processing > mRNA silencing > miRNA pathway > miRNA recruiting factor (AGO1/AGO10) (7); RNA processing > mRNA silencing > miRNA pathway > AGO1-regulatory protein (SQN) (4); RNA processing > mRNA silencing > miRNA pathway > miRNA uridylation and cytidylation (8)
